Selenocysteinyl-tRNA(Sec) biosynthesis in Haloplanus salinus

Class: Aminoacyl-tRNA biosynthesis. Proteins placed by automatic annotation (unreviewed entries).

Sub-pathway: L-seryl-tRNA(Sec) from L-serine and tRNA(Sec)
Step 1 of 1: serine--tRNA ligase (EC 6.1.1.11). Genes: serS (DU504_06845, A0A368N9W2)
  tRNA(Ser) + L-serine + ATP = L-seryl-tRNA(Ser) + AMP + diphosphate + H(+) [RHEA:12292]
  tRNA(Sec) + L-serine + ATP = L-seryl-tRNA(Sec) + AMP + diphosphate + H(+) [RHEA:42580]
